Clusters of the STRING functional association network
Organism: Acinetobacter lwoffii

Mixed, incl. PepSY-associated TM protein, and TonB-dependent siderophore receptor: BVG18_15815, BAB00_p0109, BVG18_15825, BVG18_15830, BVG18_15835
PepSY-associated TM region, and Sel1 repeat: AL1T_15190, AL1T_15180, GCA_002119785_02103, GCA_002119785_02104, AL1T_15150
Mixed, incl. Protein glycosylation, and Cellular response to osmotic stress: BVG18_03205, BVG18_03210, BVG18_03225, BVG18_03230, BVG18_03235, BVG18_03240
Mixed, incl. Copper ion binding, and Spermine metabolic process: BVG18_02770, sugE, AL1T_06150, BVG18_05085, BVG18_05090, BVG18_05095, GCA_002119785_02669
Mixed, incl. Porin, and Transglycosylase SLT domain: BVG18_08950, BVG18_08955, GCA_002119785_01831, ppiC, BVG18_09000, BVG18_09005, mdcF, BVG18_09130, BVG18_09135, htpX, vII, BVG18_10230, greB
Porin, and Peptidase C39 family: BVG18_08950, BVG18_08955, BVG18_09000, BVG18_09130, BVG18_09135
Phosphorelay signal transduction system, and Diguanylate cyclase: BVG18_00560, BVG18_01035, BVG18_01735, GCA_002119785_00428, GCA_002119785_00431, BVG18_02135, baeR, baeS, BVG18_03170, GCA_002119785_00665, BVG18_03555, BVG18_04380, ompR, BVG18_04390, BVG18_04550, BVG18_04865, BVG18_04895, agmR, BVG18_05385, BVG18_06495, BVG18_06500, phoR, phoB, BVG18_06900, BVG18_06905, gacA, BVG18_06915, BVG18_08600, BfmR, BfmS, BVG18_09545, BVG18_09550, BVG18_09555, pilG, pilH, pilI, BVG18_09575, BVG18_09580, BVG18_09585, BVG18_09770, BVG18_10275, BVG18_11250, BVG18_11370, BVG18_11375, BVG18_11585, BVG18_11590, pilZ, BVG18_13655, BVG18_13950, GCA_002119785_02888, BVG18_15200, BVG18_15520, BVG18_15595
Diguanylate cyclase, and CheY-like superfamily: BVG18_00560, BVG18_01035, BVG18_01735, GCA_002119785_00428, GCA_002119785_00431, BVG18_03555, BVG18_04550, BVG18_04865, BVG18_04895, agmR, BVG18_05385, BVG18_06495, BVG18_06500, BVG18_06900, BVG18_06905, gacA, BVG18_06915, BVG18_08600, BVG18_09545, BVG18_09550, BVG18_09555, pilG, pilH, pilI, BVG18_09575, BVG18_09580, BVG18_09585, BVG18_09770, BVG18_10275, BVG18_11250, pilZ, BVG18_13655, GCA_002119785_02888, BVG18_15200, BVG18_15595
Diguanylate cyclase, and CheY-like superfamily: BVG18_00560, BVG18_01035, BVG18_01735, GCA_002119785_00428, GCA_002119785_00431, BVG18_03555, BVG18_04550, BVG18_04865, BVG18_04895, agmR, BVG18_05385, BVG18_06495, BVG18_06500, BVG18_08600, BVG18_09770, BVG18_10275, BVG18_11250, pilZ, BVG18_13655, GCA_002119785_02888, BVG18_15200, BVG18_15595
Diguanylate cyclase, and CheY-like superfamily: BVG18_00560, BVG18_01035, GCA_002119785_00428, GCA_002119785_00431, BVG18_03555, BVG18_04550, BVG18_04895, agmR, BVG18_05385, BVG18_08600, BVG18_09770, BVG18_10275, pilZ, BVG18_13655, GCA_002119785_02888, BVG18_15200, BVG18_15595
Diguanylate cyclase, and PAS domain superfamily: BVG18_00560, BVG18_01035, GCA_002119785_00428, GCA_002119785_00431, BVG18_04550, BVG18_04895, BVG18_08600, BVG18_10275, BVG18_13655, GCA_002119785_02888, BVG18_15200, BVG18_15595
PAS domain, and HPT domain superfamily: BVG18_00560, BVG18_01035, GCA_002119785_00428, GCA_002119785_00431, BVG18_04895, BVG18_08600, BVG18_13655
Mixed, incl. Taxis, and cheY-homologous receiver domain: BVG18_06900, BVG18_06905, gacA, BVG18_06915, BVG18_09545, BVG18_09550, BVG18_09555, pilG, pilH, pilI, BVG18_09575, BVG18_09580, BVG18_09585
Taxis, and cheY-homologous receiver domain: pilG, pilH, pilI, BVG18_09575, BVG18_09580
Two-component regulatory system, and His Kinase A (phosphoacceptor) domain: BVG18_02135, baeR, baeS, BVG18_03170, GCA_002119785_00665, BVG18_04380, ompR, BVG18_04390, phoR, phoB, BfmR, BfmS, BVG18_11370, BVG18_11375, BVG18_11585, BVG18_11590, BVG18_13950, BVG18_15520
Two-component regulatory system, and His Kinase A (phosphoacceptor) domain: BVG18_02135, GCA_002119785_00665, phoR, phoB, BfmR, BfmS, BVG18_11370, BVG18_11375, BVG18_11585, BVG18_11590, BVG18_13950, BVG18_15520
OmpR/PhoB-type DNA-binding domain, and His Kinase A (phosphoacceptor) domain: BVG18_02135, GCA_002119785_00665, phoR, phoB, BVG18_11375, BVG18_13950
Mixed, incl. Peptidyl-histidine modification, and Enzyme inhibitor activity: pspC, BVG18_14475, BVG18_14570, AL1T_23250, BVG18_14580, menG, BVG18_15760, BVG18_15765
Mixed, incl. Domain of unknown function DUF4010, and 4-hydroxyphenylacetate 3-monooxygenase activity: GCA_002119785_02839, BVG18_13930, BVG18_13935, BVG18_13940, BVG18_13945, BVG18_13955
Ribonucleoside-diphosphate reductase complex, and Nucleobase-containing compound kinase activity: adk, ndk, BVG18_07415, gmk, nrdB, BVG18_09290
Mixed, incl. Pilus organization, and Type II/IV secretion system protein: BVG18_00510, BVG18_00520, BVG18_00525, BVG18_00530, BVG18_00535, BVG18_00540, epmB, BVG18_00555, pilT, BVG18_02325, gspE, gspG, gspF, BVG18_06680, coaE, pilD, pilC, pilB, BVG18_07265, pilN, pilO, BVG18_07280, BVG18_07285, BVG18_07370, BVG18_07435, pilV, BVG18_07445, BVG18_07450, BVG18_07455, BVG18_07460, BVG18_07465, BVG18_08945, BVG18_11360, BVG18_13190
Pilus organization, and Type II/IV secretion system protein: pilT, BVG18_02325, gspE, gspG, gspF, BVG18_06680, coaE, pilD, pilC, pilB, BVG18_07265, pilN, pilO, BVG18_07280, BVG18_07285, BVG18_07370, BVG18_07435, pilV, BVG18_07445, BVG18_07450, BVG18_07455, BVG18_07460, BVG18_07465, BVG18_08945, BVG18_11360, BVG18_13190
Pilus organization, and Calcium ion binding: pilT, BVG18_02325, BVG18_06680, BVG18_07265, pilN, pilO, BVG18_07280, BVG18_07285, BVG18_07370, BVG18_07435, pilV, BVG18_07445, BVG18_07450, BVG18_07455, BVG18_07460, BVG18_07465, BVG18_08945
Type IV pilus, and NolW-like: pilT, BVG18_02325, BVG18_06680, BVG18_07265, pilN, pilO, BVG18_07280, BVG18_07285, BVG18_07370, BVG18_08945
Type IV pilus: BVG18_07265, pilN, pilO, BVG18_07280, BVG18_07285
Prokaryotic N-terminal methylation motif, and Calcium ion binding: pilV, BVG18_07445, BVG18_07450, BVG18_07455, BVG18_07460
Type II secretion system protein GspE, N-terminal superfamily, and GspF/PilC family: gspE, gspG, gspF, coaE, pilD, pilC, pilB, BVG18_11360
Mixed, incl. 4Fe-4S single cluster domain, and Transglutaminase-like: BVG18_00510, BVG18_00520, BVG18_00525, BVG18_00530, BVG18_00535, BVG18_00540, epmB, BVG18_00555
Mixed, incl. Phospholipid transport, and Iron storage: bfr, BVG18_02940, gigA, gigB, BVG18_02955, BVG18_02960, BVG18_02965, BVG18_05530, bfr-2, bfd, BVG18_07410, ttg2A, mlaE, BVG18_07745, BVG18_07750, BVG18_07755, BVG18_12525, BVG18_12530, AL1T_14930
Phospholipid transport, and Anti-sigma factor antagonist activity: BVG18_02940, gigA, gigB, BVG18_02955, BVG18_02960, BVG18_02965, ttg2A, mlaE, BVG18_07745, BVG18_07750, BVG18_07755
Mixed, incl. Nitrilase activity, and PPM-type phosphatase-like domain: BVG18_02940, gigA, gigB, BVG18_02955, BVG18_02960
Phospholipid transport: ttg2A, mlaE, BVG18_07745, BVG18_07750, BVG18_07755
Mixed, incl. Pseudouridine synthase, RluC/RluD, and OBG-type guanine nucleotide-binding (G) domain: cgtA, BVG18_04080, rsfS, pth, rluD, ychF, prfA, prmC
Iron storage, and Tautomerase/MIF superfamily: bfr, BVG18_05530, bfr-2, bfd, BVG18_07410
Mixed, incl. Heme biosynthetic process, and Ubiquinone and other terpenoid-quinone biosynthesis: BVG18_00915, ubiA, ubiC, BVG18_00930, hemE, AL1T_19000, BVG18_01175, ubiH, BVG18_01185, AL1T_04390, pepP, BVG18_01200, AL1T_04360, zapA, BVG18_01245, hemB, BVG18_02475, hemH, BVG18_04350, ubiE, BVG18_04360, BVG18_04365, BVG18_04370, BVG18_04375, gspD, BVG18_04560, BVG18_04565, hvrA, BVG18_04575, BVG18_04580, BVG18_04585, BVG18_04590, hemC, BVG18_04600, BVG18_04605, AL1T_19670, ubiG, cspA-2, BVG18_07680, AL1T_25520, hemF, GCA_002119785_01564, HemN, wrbA, hemA, BVG18_10045, AL1T_15030, coq7, hemL
Mixed, incl. Ubiquinone and other terpenoid-quinone biosynthesis, and Regulation of ketone biosynthetic process: BVG18_00915, ubiA, ubiC, BVG18_00930, AL1T_19000, BVG18_01175, ubiH, BVG18_01185, AL1T_04390, pepP, BVG18_01200, AL1T_04360, zapA, BVG18_01245, BVG18_04350, ubiE, BVG18_04360, BVG18_04365, BVG18_04370, BVG18_04375, ubiG, wrbA, BVG18_10045, AL1T_15030, coq7
Mixed, incl. Ubiquinone and other terpenoid-quinone biosynthesis, and YgfB-like: AL1T_19000, BVG18_01175, ubiH, BVG18_01185, AL1T_04390, pepP, BVG18_01200, AL1T_04360, zapA, BVG18_01245, ubiG, AL1T_15030
Squalene epoxidase, and PhnB-like: AL1T_19000, BVG18_01175, ubiH, BVG18_01245, ubiG
Mixed, incl. YgfB-like, and Peptidase M24: AL1T_04390, pepP, BVG18_01200, AL1T_04360, zapA
Mixed, incl. Regulation of ketone biosynthetic process, and Acyl transferase/acyl hydrolase/lysophospholipase: BVG18_04350, BVG18_04360, BVG18_04365, BVG18_04370, BVG18_04375
